Organism: Candidatus Ochrobactrum gambitense, genome GCA_023650615.1 (Alphaproteobacteria); 3 of 10 orthologous groups of one pathway present.

- AcoB, Pyruvate/2-oxoglutarate/acetoin dehydrogenase complex, dehydrogenase (E1) component, beta subunit (COG0022; EC 1.2.4.1): NBV76_04440 (URQ76020.1, 462 aa)
  N(6)-[(R)-lipoyl]-L-lysyl-[protein] + pyruvate + H(+) = N(6)-[(R)-S(8)-acetyldihydrolipoyl]-L-lysyl-[protein] + CO2
- AceF, Pyruvate/2-oxoglutarate dehydrogenase complex, dihydrolipoamide acyltransferase (E2) component (COG0508; EC 2.3.1.12): NBV76_04435 (URQ76019.1, 450 aa), NBV76_10365 (URQ74917.1, 412 aa)
  N(6)-[(R)-dihydrolipoyl]-L-lysyl-[protein] + acetyl-CoA = N(6)-[(R)-S(8)-acetyldihydrolipoyl]-L-lysyl-[protein] + CoA
- AcoA, TPP-dependent pyruvate or acetoin dehydrogenase subunit alpha (COG1071; EC 1.2.4.1): NBV76_04445 (URQ76021.1, 346 aa)
  N(6)-[(R)-lipoyl]-L-lysyl-[protein] + pyruvate + H(+) = N(6)-[(R)-S(8)-acetyldihydrolipoyl]-L-lysyl-[protein] + CO2
Not found in this genome: PorA (COG0674), PorB (COG1013), PorG (COG1014), PorD (COG1144), PflD (COG1882), AceE (COG2609), PDC1 (COG3961)

Pathway or system: Pyruvate oxidation.
